Organism: Candidatus Parcubacteria bacterium, genome GCA_025999335.1 (Other_Bacteria); 3 of 18 orthologous groups of one pathway present.

- VirB4, Type IV secretion system ATPase VirB4 (COG3451): KatS3mg097_306 (BCX15414.1, 602 aa)
- VirD4, Type IV secretion/DNA transfer system ATPase VirD4/TraG/TraD (COG3505): KatS3mg097_043 (BCX15151.1, 820 aa), KatS3mg097_293 (BCX15401.1, 507 aa)
- TraF, Type IV secretion/DNA transfer system protease TraF (COG4959): KatS3mg097_241 (BCX15349.1, 176 aa)
Not found in this genome: VirB1 (COG6031), VirB2 (COG3838), VirB3 (COG3702), VirB5 (COG6032), VirB6 (COG3704), VirB7 (COG6033), VirB8 (COG3736), VirB9 (COG3504), VirB10 (COG2948), VirB11 (COG0630), VirD2 (COG3843), VirJ (COG3946), TrbD (COG5268), TrbF (COG3701), TrbL (COG3846)

Pathway or system: Type IV secretion system.
